A KEGG organism pathway
Organism: Oceanisphaera avium (Prokaryotes > Bacteria > other Gammaproteobacteria > Oceanisphaera)
The steps and any description are KEGG's general ones. This genome's genes are matched to them by orthology.

## Reaction sequence 1
Step 1: L-Glutamate => L-Glutamyl-tRNA(Glu). tRNA(Glu) + L-Glutamate + ATP <=> L-Glutamyl-tRNA(Glu) + Diphosphate + AMP (R05578, EC 6.1.1.17). Catalysed by glutamyl-tRNA synthetase: CBP12_06920.
Step 2: L-Glutamyl-tRNA(Glu) => (S)-4-Amino-5-oxopentanoate. L-Glutamyl-tRNA(Glu) + NADPH + H+ <=> (S)-4-Amino-5-oxopentanoate + tRNA(Glu) + NADP+ (R04109, EC 1.2.1.70). Catalysed by glutamyl-tRNA reductase: CBP12_06225.
Step 3: (S)-4-Amino-5-oxopentanoate => 5-Aminolevulinate. 5-Aminolevulinate <=> (S)-4-Amino-5-oxopentanoate (R02272, EC 5.4.3.8). Catalysed by glutamate-1-semialdehyde 2,1-aminomutase: CBP12_08845.
Step 4: 5-Aminolevulinate => Porphobilinogen. 2 5-Aminolevulinate <=> Porphobilinogen + 2 H2O (R00036, EC 4.2.1.24). Catalysed by porphobilinogen synthase: CBP12_11545.
Step 5: Porphobilinogen => Hydroxymethylbilane. 4 Porphobilinogen + H2O <=> Hydroxymethylbilane + 4 Ammonia (R00084, EC 2.5.1.61). Catalysed by hydroxymethylbilane synthase: CBP12_10065.
Step 6: Hydroxymethylbilane => Uroporphyrinogen III. Hydroxymethylbilane <=> Uroporphyrinogen III + H2O (R03165, EC 4.2.1.75). Catalysed by uroporphyrinogen-III synthase: CBP12_10070.
Step 7: Uroporphyrinogen III => Coproporphyrinogen III. Uroporphyrinogen III <=> Coproporphyrinogen III + 4 CO2 (R03197, EC 4.1.1.37). Catalysed by uroporphyrinogen decarboxylase: CBP12_07440.
Step 8: Coproporphyrinogen III => Protoporphyrinogen IX. Coproporphyrinogen III + Oxygen <=> Protoporphyrinogen IX + 2 CO2 + 2 H2O (R03220, EC 1.3.3.3). Catalysed by coproporphyrinogen III oxidase: CBP12_11880. Alternatively: Coproporphyrinogen III + 2 S-Adenosyl-L-methionine <=> Protoporphyrinogen IX + 2 CO2 + 2 L-Methionine + 2 5'-Deoxyadenosine (R06895, EC 1.3.98.3). Catalysed by oxygen-independent coproporphyrinogen III oxidase: CBP12_09875.
Step 9: Protoporphyrinogen IX => Protoporphyrin. Protoporphyrinogen IX + 3 Quinone <=> Protoporphyrin + 3 Hydroquinone (R09489, EC 1.3.5.3). Catalysed by menaquinone-dependent protoporphyrinogen oxidase: CBP12_10560.
Step 10: Protoporphyrin => Heme. Protoporphyrin + Fe2+ <=> Heme + 2 H+ (R00310, EC 4.98.1.1). Catalysed by protoporphyrin/coproporphyrin ferrochelatase: CBP12_02440.

## Reaction sequence 2
Step 1: L-Glutamyl-tRNA(Glu) => (S)-4-Amino-5-oxopentanoate. Reaction R04109 (CBP12_06225), as in step 2 of reaction sequence 1.
Step 2: (S)-4-Amino-5-oxopentanoate => 5-Aminolevulinate. Reaction R02272 (CBP12_08845), as in step 3 of reaction sequence 1.
Step 3: 5-Aminolevulinate => Porphobilinogen. Reaction R00036 (CBP12_11545), as in step 4 of reaction sequence 1.
Step 4: Porphobilinogen => Hydroxymethylbilane. Reaction R00084 (CBP12_10065), as in step 5 of reaction sequence 1.
Step 5: Hydroxymethylbilane => Uroporphyrinogen III. Reaction R03165 (CBP12_10070), as in step 6 of reaction sequence 1.
Step 6: Uroporphyrinogen III => Precorrin 2. 2 S-Adenosyl-L-methionine + Uroporphyrinogen III <=> 2 S-Adenosyl-L-homocysteine + Precorrin 2 (R03194, EC 2.1.1.107). Catalysed by uroporphyrin-III C-methyltransferase / precorrin-2 dehydrogenase / sirohydrochlorin ferrochelatase: CBP12_08945; uroporphyrin-III C-methyltransferase: CBP12_10075.
Step 7: Precorrin 2 => Sirohydrochlorin. Precorrin 2 + NAD+ <=> Sirohydrochlorin + NADH + H+ (R03947, EC 1.3.1.76). Catalysed by uroporphyrin-III C-methyltransferase / precorrin-2 dehydrogenase / sirohydrochlorin ferrochelatase: CBP12_08945.
Step 8: Sirohydrochlorin => Siroheme. Siroheme + 2 H+ <=> Fe2+ + Sirohydrochlorin (R02864, EC 4.99.1.4). Catalysed by uroporphyrin-III C-methyltransferase / precorrin-2 dehydrogenase / sirohydrochlorin ferrochelatase: CBP12_08945.

## Further reactions
  Sirohydrochlorin => Cobalt-sirohydrochlorin. Sirohydrochlorin + Cobalt ion <=> Cobalt-sirohydrochlorin + 2 H+ (R05807, EC 4.99.1.3). Catalysed by sirohydrochlorin cobaltochelatase: CBP12_13165.
  Cob(II)yrinate a,c diamide => Adenosyl cobyrinate a,c diamide. 2 ATP + 2 Cob(II)yrinate a,c diamide + [Reduced NADPH---hemoprotein reductase] <=> 2 Triphosphate + 2 Adenosyl cobyrinate a,c diamide + [Oxidized NADPH---hemoprotein reductase] (R12184, EC 2.5.1.17). Catalysed by cob(I)alamin adenosyltransferase: CBP12_02210.
  Adenosyl cobyrinate hexaamide => Adenosyl cobinamide. ATP + Adenosyl cobyrinate hexaamide + (R)-1-Aminopropan-2-ol <=> ADP + Orthophosphate + Adenosyl cobinamide (R07302, EC 6.3.1.10). Catalysed by adenosylcobinamide-phosphate synthase: CBP12_08800.
  Adenosyl cobyrinate hexaamide => Adenosyl cobinamide phosphate. Adenosyl cobyrinate hexaamide + D-1-Aminopropan-2-ol O-phosphate + ATP <=> Adenosyl cobinamide phosphate + ADP + Orthophosphate (R06529, EC 6.3.1.10). Catalysed by adenosylcobinamide-phosphate synthase: CBP12_08800.
  Coproporphyrin III => Fe-coproporphyrin III. Fe-coproporphyrin III + 2 H+ <=> Coproporphyrin III + Fe2+ (R11329, EC 4.99.1.9). Catalysed by protoporphyrin/coproporphyrin ferrochelatase: CBP12_02440.
  Cob(I)yrinate a,c diamide => Adenosyl cobyrinate a,c diamide. Cob(I)yrinate a,c diamide + ATP <=> Adenosyl cobyrinate a,c diamide + Triphosphate (R05220, EC 2.5.1.17). Catalysed by cob(I)alamin adenosyltransferase: CBP12_02210.
  Uroporphyrinogen I => Coproporphyrinogen I. Uroporphyrinogen I <=> Coproporphyrinogen I + 4 CO2 (R04972, EC 4.1.1.37). Catalysed by uroporphyrinogen decarboxylase: CBP12_07440.
  Fe2+ => Fe3+. Oxygen + 4 Fe2+ + 4 H+ <=> 4 Fe3+ + 2 H2O (R00078, EC 1.16.3.1). Catalysed by bacterioferritin: CBP12_13025, CBP12_13030.
  Heme => Biliverdin-IX-delta + Fe2+. Heme + 3 Reduced acceptor + 3 Oxygen <=> Biliverdin-IX-delta + CO + Fe2+ + 3 Acceptor + 3 H2O (R11816, EC 1.14.99.58). Catalysed by heme oxygenase (biliverdin-IX-beta and delta-forming): CBP12_04225.
  Heme => Biliverdin-IX-beta + Fe2+. Heme + 3 Reduced acceptor + 3 Oxygen <=> Biliverdin-IX-beta + CO + Fe2+ + 3 Acceptor + 3 H2O (R11817, EC 1.14.99.58). Catalysed by heme oxygenase (biliverdin-IX-beta and delta-forming): CBP12_04225.
  Cob(I)alamin => Cobamide coenzyme. ATP + Cob(I)alamin <=> Triphosphate + Cobamide coenzyme (R01492, EC 2.5.1.17). Catalysed by cob(I)alamin adenosyltransferase: CBP12_02210.
  Cobinamide => Adenosyl cobinamide. ATP + Cobinamide <=> Triphosphate + Adenosyl cobinamide (R07268, EC 2.5.1.17). Catalysed by cob(I)alamin adenosyltransferase: CBP12_02210.

This pathway is Porphyrin metabolism - Oceanisphaera avium.
KEGG pathway ocm00860
Class: Metabolism > Metabolism of cofactors and vitamins

Porphyrins are a group of chemical compounds with the backbone ring structure consisting of four linked pyrrole units. Metal complexes of porphyrins, as well as those of corrinoids with the one-carbon shorter ring structure, play important biological roles. They include iron-containing heme, magnesium-containing chlorophyll, nickel-containing coenzyme F430 and cobalt-containing cobamide (such as vitamin B12 coenzyme) as shown in this map.

## Modules complete in this genome
  Heme biosynthesis, plants and bacteria, glutamate => heme (M00121)
  Siroheme biosynthesis, glutamyl-tRNA => siroheme (M00846)
